Coenzyme A biosynthesis in Leptospira harrisiae

Class: Cofactor biosynthesis. Proteins placed by automatic annotation (unreviewed entries).

Sub-pathway: CoA from (R)-pantothenate
Step 1 of 5: pantothenate kinase (EC 2.7.1.33). Genes: coaX (CH364_10460, A0A2N0AJJ9)
  (R)-pantothenate + ATP = (R)-4'-phosphopantothenate + ADP + H(+) [RHEA:16373]
Step 4 of 5: pantetheine-phosphate adenylyltransferase (EC 2.7.7.3). Genes: coaD (CH364_15580, A0A2N0AH73)
  (R)-4'-phosphopantetheine + ATP + H(+) = 3'-dephospho-CoA + diphosphate [RHEA:19801]
Step 5 of 5: dephospho-CoA kinase (EC 2.7.1.24). Genes: coaE (CH364_06135, A0A2N0ANC2)
  3'-dephospho-CoA + ATP = ADP + CoA + H(+) [RHEA:18245]
